Vesicle trafficking > retrograde trafficking > Retromer-mediated protein recycling > BLOC-1 regulatory complex > component BLOS1
Physcomitrium patens, MapMan bin assignment (MapMan store resource 542)

Identifier: 22.2.4.3.1
Parent bin: Vesicle trafficking > retrograde trafficking > Retromer-mediated protein recycling > BLOC-1 regulatory complex

Genes assigned to this bin (1):
- pp3c20_8500v3.1
